Urate degradation in Chimaeribacter coloradensis

Class: Purine metabolism. Proteins placed by automatic annotation (unreviewed entries).

Sub-pathway: (S)-allantoin from urate
Step 1 of 3: factor independent urate hydroxylase (EC 1.7.3.3). Genes: pucL (CYR32_15690, A0A2N5DXQ3)
  urate + O2 + H2O = 5-hydroxyisourate + H2O2 [RHEA:21368]
